L-phenylalanine degradation in Helopsaltes ochotensis

Class: Amino-acid degradation. Proteins placed by automatic annotation (unreviewed entries).

Sub-pathway: acetoacetate and fumarate from L-phenylalanine
Step 1 of 6: phenylalanine 4-monooxygenase (EC 1.14.16.1). Genes: Pah (LOCOCH_R10862, A0A7L1RKN5)
  (6R)-L-erythro-5,6,7,8-tetrahydrobiopterin + L-phenylalanine + O2 = (4aS,6R)-4a-hydroxy-L-erythro-5,6,7,8-tetrahydrobiopterin + L-tyrosine [RHEA:20273]
Step 2 of 6: tyrosine transaminase (EC 2.6.1.5); aromatic-amino-acid transaminase (EC 2.6.1.57). Genes: Tat (LOCOCH_R06592, A0A7L1S3P1)
  L-tyrosine + 2-oxoglutarate = 3-(4-hydroxyphenyl)pyruvate + L-glutamate [RHEA:15093]
Step 4 of 6: homogentisate 1,2-dioxygenase (EC 1.13.11.5). Genes: Hgd (LOCOCH_R04791, A0A7L1RAJ1)
  homogentisate + O2 = 4-maleylacetoacetate + H(+) [RHEA:15449]
Step 5 of 6: maleylacetoacetate isomerase (EC 5.2.1.2); glutathione transferase (EC 2.5.1.18). Genes: Gstz1 (LOCOCH_R10594, A0A7L1RCQ0)
  4-maleylacetoacetate = 4-fumarylacetoacetate [RHEA:14817]
  RX + glutathione = an S-substituted glutathione + a halide anion + H(+) [RHEA:16437]
Step 6 of 6: fumarylacetoacetase (EC 3.7.1.2). Genes: Fah (LOCOCH_R01982, A0A7L1RIW0)
  4-fumarylacetoacetate + H2O = acetoacetate + fumarate + H(+) [RHEA:10244]
